Chorismate biosynthesis in Natrinema saccharevitans

Class: Metabolic intermediate biosynthesis. Proteins placed by automatic annotation (unreviewed entries).

Sub-pathway: chorismate from D-erythrose 4-phosphate and phosphoenolpyruvate
Step 3 of 7: 3-dehydroquinate dehydratase (EC 4.2.1.10). Genes: aroD (A6E15_13410, A0A1S8AYG8)
  3-dehydroquinate = 3-dehydroshikimate + H2O [RHEA:21096]
Step 4 of 7: shikimate dehydrogenase (NADP(+)) (EC 1.1.1.25). Genes: aroE (A6E15_13190, A0A1S8AZD0)
  shikimate + NADP(+) = 3-dehydroshikimate + NADPH + H(+) [RHEA:17737]
Step 5 of 7: shikimate kinase (EC 2.7.1.71). Genes: aroK (A6E15_04710, A0A1S8AUL8)
  shikimate + ATP = 3-phosphoshikimate + ADP + H(+) [RHEA:13121]
Step 6 of 7: 3-phosphoshikimate 1-carboxyvinyltransferase (EC 2.5.1.19). Genes: aroA (A6E15_11780, A0A1S8AYJ1)
  3-phosphoshikimate + phosphoenolpyruvate = 5-O-(1-carboxyvinyl)-3-phosphoshikimate + phosphate [RHEA:21256]
Step 7 of 7: chorismate synthase (EC 4.2.3.5). Genes: aroC (A6E15_11765, A0A1S8AXP3)
  5-O-(1-carboxyvinyl)-3-phosphoshikimate = chorismate + phosphate [RHEA:21020]
